Alpha-ribazole biosynthesis in Clostridium intestinale URNW

Class: Nucleoside biosynthesis. Proteins placed by automatic annotation (unreviewed entries).

Sub-pathway: alpha-ribazole from 5,6-dimethylbenzimidazole
Step 1 of 2: nicotinate-nucleotide--dimethylbenzimidazole phosphoribosyltransferase (EC 2.4.2.21). Genes: cobT (CINTURNW_3185, U2NKA4)
  5,6-dimethylbenzimidazole + nicotinate beta-D-ribonucleotide = alpha-ribazole 5'-phosphate + nicotinate + H(+) [RHEA:11196]
